L-histidine degradation into L-glutamate in Nocardioides zhouii

Class: Amino-acid degradation. Proteins placed by automatic annotation (unreviewed entries).

Sub-pathway: N-formimidoyl-L-glutamate from L-histidine
Step 1 of 3: histidine ammonia-lyase (EC 4.3.1.3). Genes: hutH (EUA94_14850, A0A4Q2SNX0)
  L-histidine = trans-urocanate + NH4(+) [RHEA:21232]
Step 2 of 3: urocanate hydratase (EC 4.2.1.49). Genes: hutU (EUA94_14855, A0A4Q2ST34)
  4-imidazolone-5-propanoate = trans-urocanate + H2O [RHEA:13101]
Step 3 of 3: imidazolonepropionase (EC 3.5.2.7). Genes: hutI (EUA94_14950, A0A4Q2SNV0)
  4-imidazolone-5-propanoate + H2O = N-formimidoyl-L-glutamate [RHEA:23660]
